Aromatic amino acid biosynthesis in Bdellovibrio bacteriovorus HD100

Genome GCF_000196175.1 (Bdellovibrionota); 7 of 23 orthologous groups present.

- AroGA, 3-deoxy-D-arabino-heptulosonate 7-phosphate (DAHP) synthase (COG2876; EC 2.5.1.54): BD_RS15940 (WP_226988071.1, 290 aa)
  D-erythrose 4-phosphate + phosphoenolpyruvate + H2O = 7-phospho-2-dehydro-3-deoxy-D-arabino-heptonate + phosphate
- AroB, 3-dehydroquinate synthetase (COG0337; EC 4.2.3.4): BD_RS18440 (WP_011165826.1, 170 aa), BD_RS18445 (WP_011165827.1, 189 aa)
  7-phospho-2-dehydro-3-deoxy-D-arabino-heptonate = 3-dehydroquinate + phosphate
- AroE, Shikimate 5-dehydrogenase (COG0169; EC 1.1.1.25): BD_RS15985 (WP_011165824.1, 608 aa)
  shikimate + NADP(+) = 3-dehydroshikimate + NADPH + H(+)
- AroK, Shikimate kinase (COG0703; EC 2.7.1.71): BD_RS15985 (WP_011165824.1, 608 aa)
  shikimate + ATP = 3-phosphoshikimate + ADP + H(+)
- AroA, 5-enolpyruvylshikimate-3-phosphate synthase (COG0128; EC 2.5.1.19): BD_RS15990 (WP_144313799.1, 391 aa)
  3-phosphoshikimate + phosphoenolpyruvate = 5-O-(1-carboxyvinyl)-3-phosphoshikimate + phosphate
- AroC, Chorismate synthase (COG0082; EC 4.2.3.5): BD_RS15980 (WP_011165823.1, 341 aa)
  5-O-(1-carboxyvinyl)-3-phosphoshikimate = chorismate + phosphate
- PheA, Chorismate mutase (COG1605; EC 5.4.99.5): BD_RS04265 (WP_011163468.1, 93 aa)
  chorismate = prephenate
Not found in this genome: AroG1 (COG0722), AroG2 (COG3200), AroD (COG0710), AroQ (COG0757), AroK2 (COG1685), AroH (COG4401), PheA2 (COG0077), TyrA (COG0287), TrpE (COG0147), PabA (COG0512), TrpD (COG0547), TrpF (COG0135), TrpC (COG0134), TrpA (COG0159), TrpB (COG0133), TrpB2 (COG1350)
